Coenzyme A biosynthesis in Sulfurimicrobium lacus

Class: Cofactor biosynthesis. Proteins placed by automatic annotation (unreviewed entries).

Sub-pathway: CoA from (R)-pantothenate
Step 1 of 5: pantothenate kinase (EC 2.7.1.33). Genes: coaX (SKTS_33740, A0A6F8VFJ1)
  (R)-pantothenate + ATP = (R)-4'-phosphopantothenate + ADP + H(+) [RHEA:16373]
Step 3 of 5: phosphopantothenoylcysteine decarboxylase (EC 4.1.1.36); phosphopantothenate--cysteine ligase (CTP) (EC 6.3.2.5). Genes: dfp (SKTS_12110, A0A6F8VC41)
  N-[(R)-4-phosphopantothenoyl]-L-cysteine + H(+) = (R)-4'-phosphopantetheine + CO2 [RHEA:16793]
  (R)-4'-phosphopantothenate + L-cysteine + CTP = N-[(R)-4-phosphopantothenoyl]-L-cysteine + CMP + diphosphate + H(+) [RHEA:19397]
Step 4 of 5: pantetheine-phosphate adenylyltransferase (EC 2.7.7.3). Genes: coaD (SKTS_34030, A0A6F8VHD8)
  (R)-4'-phosphopantetheine + ATP + H(+) = 3'-dephospho-CoA + diphosphate [RHEA:19801]
Step 5 of 5: dephospho-CoA kinase (EC 2.7.1.24). Genes: coaE (SKTS_32670, A0A6F8VGU0)
  3'-dephospho-CoA + ATP = ADP + CoA + H(+) [RHEA:18245]
